Tetrahydrofolate biosynthesis in Suipraeoptans intestinalis

Class: Cofactor biosynthesis. Proteins placed by automatic annotation (unreviewed entries).

Sub-pathway: 5,6,7,8-tetrahydrofolate from 7,8-dihydrofolate
Step 1 of 1: dihydrofolate reductase (EC 1.5.1.3). Genes: FYJ34_10555 (A0A6N7V662)
  (6S)-5,6,7,8-tetrahydrofolate + NADP(+) = 7,8-dihydrofolate + NADPH + H(+) [RHEA:15009]
